Asparagine biosynthesis in Sulfuricaulis limicola HA5

Genome GCF_002355735.1 (Gammaproteobacteria); 1 of 2 orthologous groups present.

- AsnB, Asparagine synthetase B (glutamine-hydrolyzing) (COG0367; EC 6.3.5.4): SCL_RS07900 (WP_096360716.1, 627 aa), SCL_RS08430 (WP_096360807.1, 623 aa)
Not found in this genome: AsnA (COG2502)
